Organism: Actinidia chinensis
Source: MapMan bin assignment (PLAZA 5.0)

Genes assigned to this bin (2):
- Actinidia21540
- Actinidia21541

MapMan bin: DNA damage response > homologous recombination repair (HR) > Smc5-Smc6 complex > NSE2-SMC5-SMC6 subcomplex > component SMC5
Identifier: 14.3.6.1.1
Parent bin: DNA damage response > homologous recombination repair (HR) > Smc5-Smc6 complex > NSE2-SMC5-SMC6 subcomplex
